L-valine biosynthesis in Marine Group I thaumarchaeote SCGC AAA799-P11

Class: Amino-acid biosynthesis. Proteins placed by automatic annotation (unreviewed entries).

Sub-pathway: L-valine from pyruvate
Step 1 of 4: acetolactate synthase (EC 2.2.1.6). Genes: AAA799P11_01245 (A0A087RX09), ilvH (AAA799P11_01246, A0A087RX10)
  2 pyruvate + H(+) = (2S)-2-acetolactate + CO2 [RHEA:25249]
Step 4 of 4: branched-chain-amino-acid transaminase (EC 2.6.1.42). Genes: ilvE (AAA799P11_01038, A0A087RZ39)
  L-isoleucine + 2-oxoglutarate = (S)-3-methyl-2-oxopentanoate + L-glutamate [RHEA:24801]
  L-leucine + 2-oxoglutarate = 4-methyl-2-oxopentanoate + L-glutamate [RHEA:18321]
  L-valine + 2-oxoglutarate = 3-methyl-2-oxobutanoate + L-glutamate [RHEA:24813]
